EMBL GEMs Pedosphaera parvula Ellin514: Histidine metabolism
Organism: Pedosphaera parvula Ellin514
10 reactions and 11 genes.
The model file names no subsystems; reactions are grouped by the subsystem or pathway that their identifiers have in BiGG, VMH, KEGG or MetaCyc, so a group may be only a fragment of its pathway.

- ATP + Alpha-D-Ribose 5-phosphate <=> AMP + H+ + 5-Phospho-alpha-D-ribose 1-diphosphate in the cytosol. Phosphoribosylpyrophosphate synthetase (EC 2.7.6.1), encoded by WP_007414535.1.
- ATP + 5-Phospho-alpha-D-ribose 1-diphosphate => Diphosphate + 1-(5-Phosphoribosyl)-ATP in the cytosol. ATP phosphoribosyltransferase (EC 2.4.2.17), encoded by WP_007414866.1.
- H2O + 1-(5-Phosphoribosyl)-ATP => H+ + Diphosphate + 1-(5-Phosphoribosyl)-AMP in the cytosol. Phosphoribosyl-ATP pyrophosphatase (EC 3.6.1.31), no gene assigned.
- H2O + 1-(5-Phosphoribosyl)-AMP => 1-(5-Phosphoribosyl)-5-[(5-phosphoribosylamino)methylideneamino]imidazole-4-carboxamide in the cytosol. Phosphoribosyl-AMP cyclohydrolase (EC 3.5.4.19), encoded by WP_007416997.1.
- 1-(5-Phosphoribosyl)-5-[(5-phosphoribosylamino)methylideneamino]imidazole-4-carboxamide <=> 5-[(5-phospho-1-deoxyribulos-1-ylamino)methylideneamino]-1-(5-phosphoribosyl)imidazole-4-carboxamide in the cytosol. 1-(5-phosphoribosyl)-5-[(5-phosphoribosylamino)methylideneamino)imidazole-4-carboxamide isomerase (EC 5.3.1.16), encoded by WP_007414941.1.
- L-Glutamine + 5-[(5-phospho-1-deoxyribulos-1-ylamino)methylideneamino]-1-(5-phosphoribosyl)imidazole-4-carboxamide => 5-Amino-1-(5-Phospho-D-ribosyl)imidazole-4-carboxamide + D-erythro-1-(Imidazol-4-yl)glycerol 3-phosphate + L-Glutamate + H+ in the cytosol. Imidazole-glycerol-3-phosphate synthase (EC 4.1.3.-), encoded by WP_007416999.1 or WP_007418921.1 or (WP_007416999.1 and WP_007418921.1).
- D-erythro-1-(Imidazol-4-yl)glycerol 3-phosphate => H2O + 3-(Imidazol-4-yl)-2-oxopropyl phosphate in the cytosol. Imidazoleglycerol-phosphate dehydratase (EC 4.2.1.19), encoded by WP_007414768.1.
- L-Glutamate + 3-(Imidazol-4-yl)-2-oxopropyl phosphate => 2-Oxoglutarate + L-Histidinol phosphate in the cytosol. Histidinol-phosphate transaminase (EC 2.6.1.9), encoded by WP_007418879.1.
- H2O + L-Histidinol phosphate => L-Histidinol + Phosphate in the cytosol. Histidinol-phosphatase (EC 3.1.3.15), encoded by WP_007417349.1 or WP_085998872.1.
- H2O + L-Histidinol + 2 NAD+ => 3 H+ + L-Histidine + 2 NADH in the cytosol. Histidinol dehydrogenase (EC 1.1.1.23), encoded by WP_007418880.1.